Transport, Outer Membrane Porin in Fictibacillus gelatini DSM 15865
Subsystem of EMBL GEMs Fictibacillus gelatini DSM 15865, a genome-scale metabolic model of Fictibacillus gelatini DSM 15865. It holds 73 reactions and 1 gene.
The model file names no subsystems; reactions are grouped by the subsystem or pathway that their identifiers have in BiGG, VMH, KEGG or MetaCyc, so a group may be only a fragment of its pathway.

- L-alanine-D-glutamate-meso-2,6-diaminoheptanedioate [extracellular space] <-> L-alanine-D-glutamate-meso-2,6-diaminoheptanedioate [periplasm]. LalaDgluMdap (tripeptide) transport via diffusion (extracellular to periplasm), no gene assigned.
- L-alanine-D-glutamate-meso-2,6-diaminoheptanedioate-D-alanine [extracellular space] <-> L-alanine-D-glutamate-meso-2,6-diaminoheptanedioate-D-alanine [periplasm]. LalaDgluMdapDala (pentapeptide) transport via diffusion (extracellular to periplasm), no gene assigned.
- Acetoacetate [extracellular space] <-> Acetoacetate [periplasm]. Acetoacetate transport via diffusion (extracellular to periplasm), no gene assigned.
- Acetate [extracellular space] <-> Acetate [periplasm]. Acetate transport via diffusion (extracellular to periplasm), encoded by WP_026677086.1.
- 2-Oxoglutarate [extracellular space] <-> 2-Oxoglutarate [periplasm]. Alpha-ketoglutarate transport via diffusion (extracellular to periplasm), no gene assigned.
- L-Alanine [extracellular space] <-> L-Alanine [periplasm]. L-alanine transport via diffusion (extracellular to periplasm), no gene assigned.
- N-Acetyl-D-glucosamine(anhydrous)N-Acetylmuramic acid [extracellular space] <-> N-Acetyl-D-glucosamine(anhydrous)N-Acetylmuramic acid [periplasm]. GlcNAc-anhMurNAc transport via diffusion (extracellular to periplasm), no gene assigned.
- L-Arabinose [extracellular space] <-> L-Arabinose [periplasm]. L-arabinose transport via diffusion (extracellular to periplasm), no gene assigned.
- L-Aspartate [extracellular space] <-> L-Aspartate [periplasm]. L-aspartate transport via diffusion (extracellular to periplasm), no gene assigned.
- Beta-Alanine [extracellular space] <-> Beta-Alanine [periplasm]. Beta-alanine transport via diffusion (extracellular to periplasm), no gene assigned.
- Butanesulfonate [extracellular space] <-> Butanesulfonate [periplasm]. Butanesulfonate transport via diffusion (extracellular to periplasm), encoded by WP_026677086.1.
- Butyrate (n-C4:0) [extracellular space] <-> Butyrate (n-C4:0) [periplasm]. Butyrate transport via diffusion (extracellular to periplasm), encoded by WP_026677086.1.
- Calcium [extracellular space] <-> Calcium [periplasm]. Calcium (Ca+2) transport via diffusion (extracellular to periplasm) (EC 3.6.3.8), encoded by WP_026677086.1.
- Cadmium [extracellular space] <-> Cadmium [periplasm]. Cadmium (Cd+2) transport via diffusion (extracellular to periplasm), encoded by WP_026677086.1.
- Citrate [extracellular space] <-> Citrate [periplasm]. Citrate transport via diffusion (extracellular to periplasm), no gene assigned.
- Chloride [extracellular space] <-> Chloride [periplasm]. Chloride (Cl-1) transport via diffusion (extracellular to periplasm), encoded by WP_026677086.1.
- CO2 [extracellular space] <-> CO2 [periplasm]. CO2 transport via diffusion (extracellular to periplasm), encoded by WP_026677086.1.
- Co2+ [extracellular space] <-> Co2+ [periplasm]. Cobalt (Co+2) transport via diffusion (extracellular to periplasm), encoded by WP_026677086.1.
- L-Carnitine [extracellular space] <-> L-Carnitine [periplasm]. L-carnitine transport via diffusion (extracellular to periplasm), no gene assigned.
- Cu2+ [extracellular space] <-> Cu2+ [periplasm]. Copper (Cu+2) transport via diffusion (extracellular to periplasm), encoded by WP_026677086.1.
- Cu+ [extracellular space] <-> Cu+ [periplasm]. Copper (Cu+1) transport via diffusion (extracellular to periplasm), encoded by WP_026677086.1.
- Decanoate (n-C10:0) [extracellular space] <-> Decanoate (n-C10:0) [periplasm]. Decanoate transport via diffusion (extracellular to periplasm), no gene assigned.
- D-Serine [extracellular space] <-> D-Serine [periplasm]. D-serine transport via diffusion (extracellular to periplasm), no gene assigned.
- Ethanesulfonate [extracellular space] <-> Ethanesulfonate [periplasm]. Ethanesulfonate transport via diffusion (extracellular to periplasm), encoded by WP_026677086.1.
- Ethanol [extracellular space] <-> Ethanol [periplasm]. Ethanol transport via diffusion (extracellular to periplasm), encoded by WP_026677086.1.
- Fe2+ [extracellular space] <-> Fe2+ [periplasm]. Iron (II) transport via diffusion (extracellular to periplasm), encoded by WP_026677086.1.
- Fe3+ [extracellular space] <-> Fe3+ [periplasm]. Iron (III) transport via diffusion (extracellular to periplasm), encoded by WP_026677086.1.
- Formate [extracellular space] <-> Formate [periplasm]. Formate transport via diffusion (extracellular to periplasm), encoded by WP_026677086.1.
- Fructoselysine [extracellular space] <-> Fructoselysine [periplasm]. Fructoselysine transporter via diffusion (extracellular), no gene assigned.
- D-Galactonate [extracellular space] <-> D-Galactonate [periplasm]. D-galactonate transport via diffusion (extracellular to periplasm), no gene assigned.
- D-Glucuronate [extracellular space] <-> D-Glucuronate [periplasm]. D-glucuronat transport via diffusion (extracellular to periplasm), encoded by WP_026677086.1.
- Glycine betaine [extracellular space] <-> Glycine betaine [periplasm]. Glycine betaine transport via diffusion (extracellular to periplasm), no gene assigned.
- Glycerol 3-phosphate [extracellular space] <-> Glycerol 3-phosphate [periplasm]. Glycerol-3-phosphate transport via diffusion (extracellular to periplasm), no gene assigned.
- Glycerol [extracellular space] <-> Glycerol [periplasm]. Glycerol transport via diffusion (extracellular to periplasm), encoded by WP_026677086.1.
- Glycine [extracellular space] <-> Glycine [periplasm]. Glycine transport via diffusion (extracellular to periplasm), no gene assigned.
- H2O [extracellular space] <-> H2O [periplasm]. H2O transport via diffusion (extracellular to periplasm), encoded by WP_026677086.1 (can also be spontaneous).
- Hydrogen sulfide [extracellular space] <-> Hydrogen sulfide [periplasm]. H2s transport via diffusion (extracellular to periplasm), no gene assigned.
- H2 [extracellular space] <-> H2 [periplasm]. Hydrogen transport via diffusion (extracellular to periplasm), encoded by WP_026677086.1.
- H+ [extracellular space] <-> H+ [periplasm]. Proton transport via diffusion (extracellular to periplasm), encoded by WP_026677086.1.
- Hypoxanthine [extracellular space] <-> Hypoxanthine [periplasm]. Hypoxanthine transport via diffusion (extracellular to periplasm), encoded by WP_026677086.1.
- Isocitrate [extracellular space] <-> Isocitrate [periplasm]. Citrate transport via diffusion extracellular to periplasm, no gene assigned.
- L-Isoleucine [extracellular space] <-> L-Isoleucine [periplasm]. L-isoleucine transport via diffusion (extracellular to periplasm), encoded by WP_026677086.1.
- Isethionic acid [extracellular space] <-> Isethionic acid [periplasm]. Isethionate transport via diffusion (extracellular to periplasm), encoded by WP_026677086.1.
- Potassium [extracellular space] <-> Potassium [periplasm]. Potassium transport via diffusion (extracellular to periplasm), encoded by WP_026677086.1.
- L-alanine-L-glutamate [extracellular space] <-> L-alanine-L-glutamate [periplasm]. L-alanyl-L-glutamate transport via diffusion (extracellular to periplasm), no gene assigned.
- Lactose [extracellular space] <-> Lactose [periplasm]. Lactose transport via diffusion (extracellular to periplasm), no gene assigned.
- L-Leucine [extracellular space] <-> L-Leucine [periplasm]. L-leucine transport via diffusion (extracellular to periplasm), encoded by WP_026677086.1.
- L-Lysine [extracellular space] <-> L-Lysine [periplasm]. L-lysine transport via diffusion (extracellular to periplasm), encoded by WP_026677086.1.
- Methanol [extracellular space] <-> Methanol [periplasm]. Methanol transport via diffusion (extracellular to periplasm), encoded by WP_026677086.1.
- Magnesium [extracellular space] <-> Magnesium [periplasm]. Magnesium (Mg+2) transport via diffusion (extracellular to periplasm), encoded by WP_026677086.1.
- S-Methyl-L-methionine [extracellular space] <-> S-Methyl-L-methionine [periplasm]. S-methyl-L-methionine transport via diffusion (extracellular to periplasm), no gene assigned.
- Sodium [extracellular space] <-> Sodium [periplasm]. Sodium transport via diffusion (extracellular to periplasm), encoded by WP_026677086.1.
- Ammonium [extracellular space] <-> Ammonium [periplasm]. Ammonia transport via diffusion (extracellular to periplasm), encoded by WP_026677086.1 (can also be spontaneous).
- Nickel [extracellular space] <-> Nickel [periplasm]. Nickel transport via diffusion (extracellular to periplasm), encoded by WP_026677086.1.
- Nitrite [extracellular space] <-> Nitrite [periplasm]. Nitrite transport via diffusion (extracellular to periplasm), encoded by WP_026677086.1.
- Nitrate [extracellular space] <-> Nitrate [periplasm]. Nitrate transport via diffusion (extracellular to periplasm), encoded by WP_026677086.1.
- Octanoate (n-C8:0) [extracellular space] <-> Octanoate (n-C8:0) [periplasm]. Octanoate transport via diffusion (extracellular to periplasm), no gene assigned.
- L-Phenylalanine [extracellular space] <-> L-Phenylalanine [periplasm]. L-phenylalanine transport via diffusion (extracellular to periplasm), no gene assigned.
- Phosphate [extracellular space] <-> Phosphate [periplasm]. Phosphate transport via diffusion (extracellular to periplasm), encoded by WP_026677086.1.
- Propionate (n-C3:0) [extracellular space] <-> Propionate (n-C3:0) [periplasm]. Propionate transport via diffusion, encoded by WP_026677086.1.
- Putrescine [extracellular space] <-> Putrescine [periplasm]. Putrescine transport via diffusion (extracellular to periplasm), no gene assigned.
- Pyruvate [extracellular space] <-> Pyruvate [periplasm]. Pyruvate transport via diffusion (extracellular to periplasm), encoded by WP_026677086.1.
- D-Ribose [extracellular space] <-> D-Ribose [periplasm]. Ribose transport via diffusion (extracellular to periplasm), no gene assigned.
- Shikimate [extracellular space] <-> Shikimate [periplasm]. Shikimate transport via diffusion (extracellular to periplasm), no gene assigned.
- Sulfite [extracellular space] <-> Sulfite [periplasm]. Sulfite transport via diffusion (extracellular to periplasm), encoded by WP_026677086.1.
- Sulfate [extracellular space] <-> Sulfate [periplasm]. Sulfate transport via diffusion (extracellular to periplasm), encoded by WP_026677086.1.
- Spermidine [extracellular space] <-> Spermidine [periplasm]. Spermidine transport via diffusion (extracellular to periplasm), no gene assigned.
- Sulfoacetate [extracellular space] <-> Sulfoacetate [periplasm]. Sulfoaceate transport via diffusion (extracellular to periplasm), encoded by WP_026677086.1.
- Taurine [extracellular space] <-> Taurine [periplasm]. Taurine transport via diffusion (extracellular to periplasm), encoded by WP_026677086.1.
- L-Tryptophan [extracellular space] <-> L-Tryptophan [periplasm]. L-tryptophan transport via diffusion (extracellular to periplasm), no gene assigned.
- Thiosulfate [extracellular space] <-> Thiosulfate [periplasm]. Thiosulfate transport via diffusion (extracellular to periplasm), encoded by WP_026677086.1.
- L-Valine [extracellular space] <-> L-Valine [periplasm]. L-valine transport via diffusion (extracellular to periplasm), encoded by WP_026677086.1.
- D-Xylose [extracellular space] <-> D-Xylose [periplasm]. D-xylose transport via diffusion (extracellular to periplasm), no gene assigned.